# Oxidative phosphorylation - Aminipila luticellarii
KEGG pathway amij00190
Organism: Aminipila luticellarii (Prokaryotes > Bacteria > Clostridia > Aminipila)
The steps and any description are KEGG's general ones. This genome's genes are matched to them by orthology.
Class: Metabolism > Energy metabolism

Reactions
- Ubiquinone + NADH + H+ => Ubiquinol + NAD+. Ubiquinone + NADH + H+ + 4 H+ <=> Ubiquinol + NAD+ + 4 H+ (R11945, EC 7.1.1.2). Catalysed by NADH-quinone oxidoreductase subunit F: EQM06_07170.

Other genes on the map
- EQM06_11980: F0F1 ATP synthase subunit alpha [K02111; EC 7.1.2.2, 7.2.2.1]
- atpD (EQM06_11970): F0F1 ATP synthase subunit beta [K02112; EC 7.1.2.2, 7.2.2.1]
- atpG (EQM06_11975): ATP synthase F1 subunit gamma [K02115]
- atpH (EQM06_11985): ATP synthase F1 subunit delta [K02113]
- EQM06_11965: F0F1 ATP synthase subunit epsilon [K02114]
- atpB (EQM06_12000): ATP synthase F0 subunit A [K02108]
- atpF (EQM06_11990): ATP synthase F0 subunit B [K02109]
- atpE (EQM06_11995): ATP synthase F0 subunit C [K02110]
- EQM06_11700: putative manganese-dependent inorganic diphosphatase [K15986; EC 3.6.1.1]
- EQM06_11550: HAD family hydrolase [K06019; EC 3.6.1.1]

Modules complete in this genome
- F-type ATPase, prokaryotes and chloroplasts (M00157)
